Lycopene biosynthesis in Striga asiatica

Class: Carotenoid biosynthesis. Proteins placed by automatic annotation (unreviewed entries).

Member: 15-cis-phytoene desaturase (EC 1.3.5.5). Genes: STAS_21980 (A0A5A7QMD9)
  2 a plastoquinone + 15-cis-phytoene = 9,9',15-tri-cis-zeta-carotene + 2 a plastoquinol [RHEA:30287]
Member: prolycopene isomerase (EC 5.2.1.13). Genes: STAS_09924 (A0A5A7PLZ8)
  7,7',9,9'-tetra-cis-lycopene = all-trans-lycopene [RHEA:30971]
